Organism: Agrobacterium bohemicum. Proteins placed by automatic annotation (unreviewed entries).

Sub-pathway: 1-deoxy-D-xylulose 5-phosphate from D-glyceraldehyde 3-phosphate and pyruvate
Step 1 of 1: 1-deoxy-D-xylulose-5-phosphate synthase (EC 2.2.1.7). Genes: dxs (ATO67_16045, A0A135P935)
  D-glyceraldehyde 3-phosphate + pyruvate + H(+) = 1-deoxy-D-xylulose 5-phosphate + CO2 [RHEA:12605]

Pathway: 1-deoxy-D-xylulose 5-phosphate biosynthesis (metabolic intermediate biosynthesis) in Agrobacterium bohemicum.
